ARPC1B
Organism: Homo sapiens
Evidence: text mining, prediction, high-throughput screens or automatic expansion of pathway diagrams; not curated as such by hand
Identifier: O15143
Protein name: Actin-related protein 2/3 complex subunit 1B

Text-mined or predicted regulation:
PAK2 (Serine/threonine-protein kinase PAK 2) acts on ARPC1B [REACH; PMID 20603326]
PAK3 (Serine/threonine-protein kinase PAK 3) acts on ARPC1B [REACH; PMID 20603326]
Transcription factors without a cited paper, each regulates transcription of ARPC1B: BHLHE22, CREM, ELF1, KLF5, MBD2, MYNN, NFATC1, SMAD5, SNAI2, SREBF2, STAT5A, TCF3, TFAP2A, THAP1, ZBTB33, ZEB1, ZHX2, ZKSCAN1 [ReMap, DoRothEA confidence D]; CEBPA, CTCF, EGR1, ESR1, HNF4A, MITF, STAT1, TFAP2C [PAZAR, DoRothEA confidence D]; E2F4, ETS1, SPI1, VDR [ARACNe-GTEx, PAZAR, DoRothEA confidence D]
Phosphorylation at Thr21 by PAK3 [REACH; PMID 20603326]; PAK2 [REACH; PMID 20603326]